Prephenate biosynthesis in Stutzerimonas stutzeri ATCC 17588 = LMG 11199

Class: Metabolic intermediate biosynthesis. Proteins placed by automatic annotation (unreviewed entries).

Sub-pathway: prephenate from chorismate
Step 1 of 1: chorismate mutase (EC 5.4.99.5); prephenate dehydratase (EC 4.2.1.51). Genes: pheA (PSTAB_2221, A0A4P1S8Y6)
  chorismate = prephenate [RHEA:13897]
  prephenate + H(+) = 3-phenylpyruvate + CO2 + H2O [RHEA:21648]
